Polypeptide chain elongation in Natranaerovirga hydrolytica

Class: Protein biosynthesis. Proteins placed by automatic annotation (unreviewed entries).

Other members. Genes: efp (EDC19_0789, A0A4R1N5U0)
